EMBL GEMs Alloactinosynnema album CPCC 201030: Redox Metabolism
Organism: Alloactinosynnema album CPCC 201030
7 reactions and 7 genes.
The model file names no subsystems; reactions are grouped by the subsystem or pathway that their identifiers have in BiGG, VMH, KEGG or MetaCyc, so a group may be only a fragment of its pathway.

- Mycothiol (reduced) + Bimane → 2 H+ + Bimane conjugated mycothiol (mtb) in the cytosol. BMNMSHS, no gene assigned.
- ATP + L-Cysteine + 1D-myo-inositol 2-deoxy-D-glucopyranoside → AMP + 2 H+ + Diphosphate + Cys-1D-myo-inositol 2-deoxy-D-glucopyranoside in the cytosol. Cys-1D-myo-inositol 2-deoxy-D-glucopyranoside synthase, encoded by WP_091370008.1.
- Formyl-CoA + H2O → CoA + Formate + H+ in the cytosol. Formyl coa hydrolase (EC 3.1.2.10), encoded by WP_091374648.1.
- NADP+ + 2 Mycothiol (reduced) ⇌ H+ + NADPH + Mycothiol (oxidized - dimer) in the cytosol. MYCTR, encoded by WP_091371014.1.
- Oxidized glutathione + 2 Mycothiol (reduced) ⇌ 2 Reduced glutathione + Mycothiol (oxidized - dimer) in the cytosol. MYCTR2, encoded by WP_091371014.1.
- Hydrogen peroxide + Methanol → Formaldehyde + 2 H2O in the cytosol. Peroxidase (multiple substrates) (EC 1.11.1.7), encoded by WP_091369726.1.
- Formaldehyde + H2O + NAD+ → Formate + 2 H+ + NADH in the cytosol. Aldehyde dehydrogenase  formaldehyde  NAD (EC 1.2.1.46), encoded by WP_091374129.1 or WP_091380824.1 or WP_091383673.1.